Organism: Lactobacillus kimbladii. Proteins placed by automatic annotation (unreviewed entries).

Sub-pathway: (S)-malate from fumarate
Step 1 of 1: fumarate hydratase (EC 4.2.1.2). Genes: fumC (JF75_10590, A0A0F4LJA0)
  (S)-malate = fumarate + H2O [RHEA:12460]

Pathway: tricarboxylic acid cycle (carbohydrate metabolism) in Lactobacillus kimbladii.
